1499973.35 (emmamglass/ProbioticsAndWomensHealth): Propanoate metabolism
Organism: Escherichia marmotae
19 reactions and 34 genes.
The model file names no subsystems; reactions are grouped by the subsystem or pathway that their identifiers have in BiGG, VMH, KEGG or MetaCyc, so a group may be only a fragment of its pathway.
Identifiers like ema:C1192_01930 are KEGG genes, often of other species, which seem to stand in for this genome's matching genes.

- (2S)-propane-1,2-diol → Propanal + H2O in the cytosol. Propane-1,2-Diol Hydro-Lyase (EC 4.2.1.28), encoded by ema:C1192_01930 or ema:C1192_01935 or ema:C1192_01940.
- NADH + H+ + Propanal ⇌ Optal + NAD in the cytosol. Propane-1,3-diol:NAD+ 1-oxidoreductase (EC 1.1.1.1, 1.1.1.202), encoded by ema:C1192_01880 or yel:LC20_02023.
- Propionate + ATP ⇌ ADP + Propionyl phosphate in the cytosol. ATP:propanoate phosphotransferase (EC 2.7.2.1, 2.7.2.15), encoded by ema:C1192_19945 or ema:C1192_00415.
- Propionyl-CoA + Phosphate ⇌ Propionyl phosphate + CoA in the cytosol. PTAALT-RXN (EC 2.3.1.-, 2.3.1.222, 2.3.1.8), encoded by ema:C1192_01905 or ema:C1192_00410 or rtg:NCTC13098_06494.
- Lactoyl-CoA + Propionate ⇌ L-Lactate + Propionyl-CoA in the cytosol. Lactoyl-Coa:Propanoate Coa-Transferase (EC 2.8.3.-, 2.8.3.1), encoded by ema:C1192_18950 or ema:C1192_18595.
- CoA + 2-Oxobutyrate ⇌ Formate + Propionyl-CoA in the cytosol. 2-Oxobutanoate formate lyase (EC 2.3.1.-, 2.3.1.54), encoded by eco:b0903 or ema:C1192_19940 or ema:C1192_17990 or ema:C1192_08195 or pds:CAY62_10190.
- H2O + Oxaloacetate + Propionyl-CoA → 2-Methylcitrate + CoA + H+ in the cytosol. Propanoyl-Coa:Oxaloacetate C-Propanoyltransferase (EC 2.3.3.5, 4.1.3.31), encoded by esz:FEM44_16240.
- 2-Methylcitrate ⇌ cis-2-Methylaconitate + H2O in the cytosol. 2-Hydroxybutane-1,2,3-tricarboxylate hydro-lyase (EC 4.2.1.79), encoded by ema:C1192_10980.
- H2O + cis-2-Methylaconitate ⇌ Methylisocitrate in the cytosol. 2-Methylisocitrate Dehydratase (EC 4.2.1.99), encoded by ema:C1192_12380.
- Methylisocitrate ⇌ Pyruvate + Succinate in the cytosol. (2S,3R)-3-Hydroxybutane-1,2,3-tricarboxylate pyruvate-lyase (EC 4.1.3.30), encoded by ema:C1192_10990.
- CoA + Propionyladenylate ⇌ AMP + H+ + Propionyl-CoA in the cytosol. Propionyladenylate:Coa Propionyltransferase (EC 6.2.1.1, 6.2.1.17), encoded by ema:C1192_18695 or ema:C1192_10975 or hyb:Q5W_03760.
- Propionate + ATP + CoA ⇌ ADP + Phosphate + Propionyl-CoA in the cytosol. Propanoate:CoA ligase (ADP-forming) (EC 6.2.1.13), encoded by tag:Tagg_0726.
- Acetate + Acetoacetyl-CoA ⇌ Acetoacetate + Acetyl-CoA in the cytosol. Acetoacetyl-CoA:acetate CoA-transferase (EC 2.8.3.-, 2.8.3.8), encoded by ema:C1192_03780 or eco:b2221 or ema:C1192_00780.
- ATP + Propionate → Propionyladenylate + PPi in the cytosol. ATP:propanoate adenyltransferase (EC 6.2.1.1, 6.2.1.17), encoded by ema:C1192_18695 or ema:C1192_10975 or hyb:Q5W_03760.
- 2-Hydroxybutyrate + NAD ⇌ NADH + H+ + 2-Oxobutyrate in the cytosol. 2-Hydroxybutyrate:NAD+ oxidoreductase (EC 1.1.1.27), encoded by bpe:BP0379.
- Glycerone-phosphate → Phosphate + 2-Oxopropanal in the cytosol. Glycerone-Phosphate Phosphate-Lyase (Methylglyoxal-Forming) (EC 4.2.3.3), encoded by ema:C1192_07415.
- NADPH + H+ + 2-Oxopropanal ⇌ Acetol + NADP in the cytosol. R02528 (EC 1.1.1.-), encoded by ema:C1192_20455.
- D-methylmalonyl-CoA + H+ → CO2 + Propionyl-CoA in the cytosol. (S)-Methylmalonyl-Coa Carboxy-Lyase (Propanoyl-Coa-Forming) (EC 4.1.1.41, 4.1.1.94, 7.2.4.3), encoded by ema:C1192_21025.
- 1,2-Propanediol + NAD ⇌ NADH + H+ + L-Lactaldehyde in the cytosol. Propane-1,2-diol:NAD+ oxidoreductase (EC 1.1.1.77), encoded by klw:DA718_06130 or ema:C1192_21675.